DTDP-L-rhamnose biosynthesis in Vibrio superstes NBRC 103154

Class: Carbohydrate biosynthesis. Proteins placed by automatic annotation (unreviewed entries).

Member: dTDP-4-dehydrorhamnose 3,5-epimerase (EC 5.1.3.13). Genes: VSU01S_35760 (A0A511QVD4)
  dTDP-4-dehydro-6-deoxy-alpha-D-glucose = dTDP-4-dehydro-beta-L-rhamnose [RHEA:16969]
Member: dTDP-4-dehydrorhamnose reductase (EC 1.1.1.133). Genes: VSU01S_35770 (A0A511QXS0)
  dTDP-beta-L-rhamnose + NADP(+) = dTDP-4-dehydro-beta-L-rhamnose + NADPH + H(+) [RHEA:21796]
